Protein modification > targeting peptide maturation > endomembrane system > SPC endoplasmic signal peptidase complex > component SPCs1
Brassica rapa, MapMan bin assignment (PLAZA 5.0)

Identifier: 18.11.1.1.2
Parent bin: Protein modification > targeting peptide maturation > endomembrane system > SPC endoplasmic signal peptidase complex

Genes assigned to this bin (2):
- BraA01t00094Z
- BraA09t41150Z
